One subsystem of Gut microbiome atlas model msp_0413, a genome-scale metabolic model of unclassified Phascolarctobacterium (metagenomic species pangenome msp_0413): 13 reactions.
The model file names no subsystems; reactions are grouped by the subsystem or pathway that their identifiers have in BiGG, VMH, KEGG or MetaCyc, so a group may be only a fragment of its pathway.

reaction | equation | compartment | EC | gene rule | PMID
2-Acetolactate pyruvate-lyase (carboxylating) | 2 Pyruvate + H+ => CO2 + ALCTT | cytosol | 2.2.1.6, 4.1.3.18 | - | -
2,3-Dihydroxy-3-methylbutanoate:NADP+ oxidoreductase (isomerizing) | NADPH + H+ + ALCTT => NADP + 2,3-Dihydroxy-isovalerate | cytosol | 1.1.1.86 | - | -
2,3-Dihydroxy-3-methylbutanoate hydro-lyase | 2,3-Dihydroxy-isovalerate => H2O + 3-Methyl-2-oxobutanoate | cytosol | 4.2.1.9 | - | -
5,10-Methylenetetrahydrofolate:3-methyl-2-oxobutanoate | H2O + 3-Methyl-2-oxobutanoate + 5-10-Methylenetetrahydrofolate <=> Tetrahydrofolate + 2-Dehydropantoate | cytosol | 2.1.2.11 | - | -
(R)-Pantoate:NADP+ 2-oxidoreductase | NADPH + H+ + 2-Dehydropantoate => NADP + Pantoate | cytosol | 1.1.1.169 | - | -
ATP:pantothenate 4'-phosphotransferase | ATP + Pantetheine => ADP + Phosphopantetheine | cytosol | 2.7.1.33, 2.7.1.34 | - | -
ATP:pantetheine-4'-phosphate adenylyltransferase | ATP + Phosphopantetheine <=> PPi + Dephospho-CoA | cytosol | 2.7.7.3 | - | -
ATP:dephospho-CoA 3'-phosphotransferase | ATP + Dephospho-CoA => ADP + CoA | cytosol | 2.7.1.24 | - | -
ATP:pantothenate 4'-phosphotransferase | ATP + N-Pantothenoylcysteine <=> ADP + (R)-4'-Phosphopantothenoyl-L-cysteine | cytosol | 2.7.1.33 | - | -
N-[(R)-4'-Phosphopantothenoyl]-L-cysteine carboxy-lyase | H+ + (R)-4'-Phosphopantothenoyl-L-cysteine => CO2 + Phosphopantetheine | cytosol | 4.1.1.36 | - | -
CoA:apo-[acyl-carrier-protein] pantetheinephosphotransferase | CoA + apo-ACP => Adenosine 3-5-bisphosphate + ACP | cytosol | 2.7.8.7 | - | -
ATP:pantothenate 4'-phosphotransferase | ATP + PAN => ADP + 4-phosphopantothenate | cytosol | 2.7.1.33 | - | -
phosphopantothenate-cysteine ligase | CTP + L-Cysteine + 4-phosphopantothenate => PPi + CMP + (R)-4'-Phosphopantothenoyl-L-cysteine | cytosol | 6.3.2.5 | - | -

Subsystem: Pantothenate and CoA biosynthesis